Heme O biosynthesis in Chitinivorax tropicus

Class: Porphyrin-containing compound metabolism. Proteins placed by automatic annotation (unreviewed entries).

Sub-pathway: heme O from protoheme
Step 1 of 1: heme o synthase (EC 2.5.1.141). Genes: ctaB (HNQ59_001483, A0A840MHS2)
  heme b + (2E,6E)-farnesyl diphosphate + H2O = Fe(II)-heme o + diphosphate [RHEA:28070]
